A KEGG organism pathway
Organism: Suncus etruscus (white-toothed pygmy shrew) (Eukaryotes > Animals > Mammals > Eulipotyphla)
Projected from a reference pathway through KEGG orthologs, so not all of it need apply to this organism.

[Interactions and regulation (reference wiring, genes placed by orthology)]
* IL25 activates the complex of IL17RA + IL17RB.
* The complex of IL17RA + IL17RB activates TRADD and the complex of TRAF6 + TRAF3IP2.
* TRADD activates FADD.
* FADD activates CASP8 group (CASP8, 126006887 [CASP3], 126007206 [CASP3], 126007207 [CASP3]).
* The complex of TRAF6 + TRAF3IP2 indirectly activates NFKB1/RELA and FOS group (FOS, FOSB, JUN, JUND, FOSL1).
* FOS group induces expression of IL4, IL5, IL13, CCL17 and 126032026 [CCL11].
* NFKB1/RELA induces expression of IL4, IL5, IL13, CCL17 and 126032026 [CCL11].
* TRAF3IP2 activates 125996278 [IL17A] and IL17RA.
* 125996278 [IL17A] activates the complex of IL17RA + 125998109 [IL17RC].
* The complex of IL17RA + 125998109 [IL17RC] indirectly activates MAPK3/MAPK1 and GSK3B.
* The complex of IL17RA + 125998109 [IL17RC] binds TRAF3IP2.
* TRAF3IP2 activates TRAF2.
* TRAF3IP2 activates TRAF6 by ubiquitination.
* TRAF6 activates the complex of MAP3K7 + TAB3 + TAB2 and CEBPB.
* TRAF6 indirectly activates MAPK14 group (MAPK14, MAPK13, MAPK11, MAPK12, MAPK9, MAPK10, MAPK8, MAPK3, MAPK1, MAPK6, MAPK4, MAPK7, MAPK15).
* The complex of MAP3K7 + TAB3 + TAB2 activates the complex of IKBKB + CHUK + IKBKG by phosphorylation.
* The complex of IKBKB + CHUK + IKBKG phosphorylates NFKBIA.
* MAPK14 group activates FOS group.
* FOS group induces expression of 126032263 [CXCL1_2_3]/126032541 [CXCL1_2_3], 126032178 [CXCL5_6], CXCL8, 126032652 [CXCL10], 126031719 [CCL2], 126007652 [CCL7], CCL20, TNF, PTGS2, CSF3, MUC5AC/MUC5B, S100A7, S100A8, S100A9, LCN2, MMP1, MMP10, MMP9 and MMP13.
* CEBPB induces expression of 126032263 [CXCL1_2_3]/126032541 [CXCL1_2_3], 126032178 [CXCL5_6], CXCL8, 126032652 [CXCL10], 126031719 [CCL2], 126007652 [CCL7], CCL20, TNF, PTGS2, CSF3, MUC5AC/MUC5B, S100A7, S100A8, S100A9, LCN2, MMP1, MMP10, MMP9 and MMP13.
* TRAF2 activates ELAVL1.
* TRAF2 inhibits SRSF1.
* GSK3B inhibits CEBPB by phosphorylation.
* MAPK3/MAPK1 inhibits CEBPB by phosphorylation.
* TRAF3 inhibits the complex of IL17RA + 125998109 [IL17RC].
* The complex of TNFAIP3 + ANAPC5 inhibits TRAF6.
* The complex of TNFAIP3 + ANAPC5 binds the complex of IL17RA + 125998109 [IL17RC].
* TBK1 inhibits TRAF3IP2 by phosphorylation.
* NFKB1/RELA induces expression of 126032263 [CXCL1_2_3]/126032541 [CXCL1_2_3], 126032178 [CXCL5_6], CXCL8, 126032652 [CXCL10], 126031719 [CCL2], 126007652 [CCL7], CCL20, TNF, PTGS2, CSF3, MUC5AC/MUC5B, S100A7, S100A8, S100A9, LCN2, MMP1, MMP10, MMP9 and MMP13.
* NFKB1/RELA dissociates from NFKBIA.
* 125996277 [IL17F] activates the complex of IL17RA + 125998109 [IL17RC].
* TRAF4 inhibits TRAF3IP2.
* IKBKE activates TRAF3IP2 by phosphorylation.
* USP25 inhibits TRAF6 and TRAF2.
* IL17RA activates the complex of TRAF6 + TRAF3IP2.
* The complex of TRAF6 + TRAF3IP2 indirectly activates NFKB1/RELA and FOS group.
* FOS group induces expression of IL1B and IFNG.
* NFKB1/RELA induces expression of IL1B and IFNG.
* IL17B activates IL17RB.
* IL17RB activates the complex of TRAF6 + TRAF3IP2.
* The complex of TRAF6 + TRAF3IP2 indirectly activates NFKB1/RELA and FOS group.

[Genes]
* MMP1 (126016456): interstitial collagenase [K01388; EC 3.4.24.7]
* MMP10 (126016049): stromelysin-2 [K01394; EC 3.4.24.17]
* MMP9 (126017313): matrix metalloproteinase-9 [K01403; EC 3.4.24.35]
* 126006887: caspase-3-like [K02187; EC 3.4.22.56]
* 126007206: caspase-3-like [K02187; EC 3.4.22.56]
* 126007207: caspase-3-like [K02187; EC 3.4.22.56]
* FADD (126018803): FAS-associated death domain protein [K02373]
* NFKB1 (126027544): nuclear factor NF-kappa-B p105 subunit [K02580]
* GSK3B (126026205): glycogen synthase kinase-3 beta isoform X1 [K03083; EC 2.7.11.26]
* TNF (125996221): tumor necrosis factor [K03156]
* TRADD (126027480): tumor necrosis factor receptor type 1-associated DEATH domain protein [K03171]
* TRAF2 (126009254): TNF receptor-associated factor 2 [K03173; EC 2.3.2.27]
* TRAF3 (126033344): TNF receptor-associated factor 3 [K03174]
* TRAF6 (126017923): TNF receptor-associated factor 6 [K03175; EC 2.3.2.27]
* ANAPC5 (126030568): anaphase-promoting complex subunit 5 [K03352]
* 125996306: LOW QUALITY PROTEIN: heat shock protein HSP 90-beta-like [K04079]
* HSP90AB1 (125996555): heat shock protein HSP 90-beta [K04079]
* HSP90AA1 (126003543): heat shock protein HSP 90-alpha [K04079]
* MAPK3 (126029893): mitogen-activated protein kinase 3 [K04371; EC 2.7.11.24]
* MAPK1 (126033704): mitogen-activated protein kinase 1 [K04371; EC 2.7.11.24]
* FOS (126004042): protein c-Fos [K04379]
* CASP8 (126009008): caspase-8 [K04398; EC 3.4.22.61]
* TAB2 (126031061): TGF-beta-activated kinase 1 and MAP3K7-binding protein 2 isoform X1 [K04404]
* MAP3K7 (126006708): mitogen-activated protein kinase kinase kinase 7 isoform X1 [K04427; EC 2.7.11.25]
* MAPK9 (126015663): mitogen-activated protein kinase 9 isoform X1 [K04440; EC 2.7.11.24]
* MAPK10 (126032054): mitogen-activated protein kinase 10 isoform X1 [K04440; EC 2.7.11.24]
* MAPK8 (126033690): mitogen-activated protein kinase 8 isoform X1 [K04440; EC 2.7.11.24]
* MAPK14 (125996324): mitogen-activated protein kinase 14 isoform X1 [K04441; EC 2.7.11.24]
* MAPK13 (125996366): mitogen-activated protein kinase 13 [K04441; EC 2.7.11.24]
* MAPK11 (126006273): mitogen-activated protein kinase 11 [K04441; EC 2.7.11.24]
* MAPK12 (126006370): mitogen-activated protein kinase 12 [K04441; EC 2.7.11.24]
* JUN (126010979): transcription factor Jun [K04448]
* JUND (126029440): transcription factor JunD [K04449]
* MAPK7 (126013663): mitogen-activated protein kinase 7 [K04464; EC 2.7.11.24]
* CHUK (126033816): inhibitor of nuclear factor kappa-B kinase subunit alpha [K04467; EC 2.7.11.10]
* FOSL1 (126018082): fos-related antigen 1 isoform X1 [K04502]
* IL1B (126024019): interleukin-1 beta [K04519]
* IFNG (126022183): interferon gamma [K04687]
* NFKBIA (125998702): NF-kappa-B inhibitor alpha [K04734]
* RELA (126019025): transcription factor p65 [K04735]
* IL17RA (126022107): interleukin-17 receptor A [K05164]
* IL17RB (126014431): interleukin 17 receptor B [K05165]
* 125998109: interleukin 17 receptor C [K05166]
* TBK1 (126021869): serine/threonine-protein kinase TBK1 isoform X1 [K05410; EC 2.7.11.10]
* CSF3 (125999051): granulocyte colony-stimulating factor [K05423]
* IL5 (126027793): interleukin-5 [K05428]
* IL4 (126028368): interleukin-4 [K05430]
* IL13 (126028369): interleukin-13 [K05435]
* 125996278: interleukin 17A [K05489]
* IL17B (126024757): interleukin 17B [K05490]
* IL17D (126015703): interleukin 17D [K05492]
* IL25 (126001718): interleukin 17E [K05493]
* 125996277: interleukin 17F [K05494]
* 126032263: C-X-C motif chemokine 1/2/3 [K05505]
* 126032541: C-X-C motif chemokine 1/2/3 [K05505]
* 126032178: C-X-C motif chemokine 6-like [K05506]
* 126007652: C-C motif chemokine 7-like [K05509]
* MAPK6 (126014515): mitogen-activated protein kinase 6 [K06855; EC 2.7.11.24]
* MAPK4 (126020073): mitogen-activated protein kinase 4 [K06855; EC 2.7.11.24]
* IKBKB (126006407): inhibitor of nuclear factor kappa-B kinase subunit beta isoform X1 [K07209; EC 2.7.11.10]
* IKBKG (125999080): NF-kappa-B essential modulator isoform X1 [K07210]
* IKBKE (126004522): inhibitor of nuclear factor kappa-B kinase subunit epsilon [K07211; EC 2.7.11.10]
* MMP13 (126016079): matrix metalloproteinase-13 (collagenase 3) [K07994; EC 3.4.24.-]
* FOSB (126028249): protein FosB [K09029]
* HSP90B1 (126022286): endoplasmin [K09487]
* TRAF4 (126008011): TNF receptor-associated factor 4 [K09848]
* CXCL8 (126032265): interleukin-8 [K10030]
* CEBPB (126019151): CCAAT/enhancer-binding protein beta [K10048]
* USP25 (126025697): ubiquitin carboxyl-terminal hydrolase 25 isoform X1 [K11849; EC 3.4.19.12]
* TNFAIP3 (126029730): LOW QUALITY PROTEIN: tumor necrosis factor alpha-induced protein 3 [K11859; EC 3.4.19.12]
* PTGS2 (126013403): prostaglandin G/H synthase 2 isoform X1 [K11987; EC 1.14.99.1]
* 126032652: C-X-C motif chemokine 10-like [K12671]
* TAB3 (125998682): TGF-beta-activated kinase 1 and MAP3K7-binding protein 3 isoform X1 [K12793]
* SRSF1 (126007075): serine/arginine-rich splicing factor 1 [K12890]
* ELAVL1 (126031159): ELAV-like protein 1 [K13088]
* MUC5AC (126018834): mucin-5AC [K13908]
* MUC5B (126018835): mucin-5B [K13908]
* 126031719: monocyte chemotactic protein 1B-like [K14624]
* CCL20 (126001643): C-C motif chemokine 20 [K14625]
* 126032026: eotaxin-like [K16597]
* MAPK15 (125997204): LOW QUALITY PROTEIN: mitogen-activated protein kinase 15 [K19603; EC 2.7.11.24]
* CCL17 (126028415): C-C motif chemokine 17 [K21083]
* TRAF3IP2 (126005872): adaptor protein CIKS [K21124]
* S100A7 (126020782): protein S100-A7 [K21126]
* S100A8 (125997395): protein S100-A8 [K21127]
* S100A9 (125997400): protein S100-A9 [K21128]
* LCN2 (126009413): lipocalin 2 [K21129]

Name of this pathway: IL-17 signaling pathway - Suncus etruscus (white-toothed pygmy shrew)
KEGG pathway setr04657
Class: Organismal Systems > Immune system

The interleukin 17 (IL-17) family, a subset of cytokines consisting of IL-17A-F, plays crucial roles in both acute and chronic inflammatory responses. IL-17A, the hallmark cytokine of the newly defined T helper 17 (TH17) cell subset, has important roles in protecting the host against extracellular pathogens, but also promotes inflammatory pathology in autoimmune disease, whereas IL-17F is mainly involved in mucosal host defense mechanisms. IL-17E (IL-25) is an amplifier of Th2 immune responses. IL-17C has biological functions similar to those of IL-17A. The functions of IL-17B and IL-17D remain largely elusive. The IL-17 family signals via their correspondent receptors and activates downstream pathways that include NF-kappaB, MAPKs and C/EBPs to induce the expression of antimicrobial peptides, cytokines and chemokines. The receptor proximal adaptor Act1 (an NF-kappaB activator 1) is considered as the master mediator in IL-17A signaling. It is likely that Act1 is a common signal adaptor also shared by other members mediated signalings in this family.
